MapMan bin: Cell wall organisation > pectin > rhamnogalacturonan I > biosynthesis > 1,5-alpha-arabinosyltransferase
Species: Vanilla planifolia
Database: MapMan bin assignment (PLAZA 5.0)
Identifier: 21.3.2.1.2
Parent bin: Cell wall organisation > pectin > rhamnogalacturonan I > biosynthesis

Genes assigned to this bin (1):
- HPP92_026360
